Arginine and proline metabolism in uncultured Gardnerella sp.
Subsystem of 293424.15 (emmamglass/bacterialvaginosis_interactions), a genome-scale metabolic model of uncultured Gardnerella sp.. It holds 6 reactions and 6 genes.
The model file names no subsystems; reactions are grouped by the subsystem or pathway that their identifiers have in BiGG, VMH, KEGG or MetaCyc, so a group may be only a fragment of its pathway.
Gene identifiers with a prefix, such as gva:HMPREF0424_1018, appear to be sequence matches in KEGG and can belong to other species.

reaction | equation | compartment | EC | gene rule | PMID
rxn34567_c: Glutamate-5-Semialdehyde Dehydrogenase, Glyoxysome | L-Glutamyl 5-phosphate + NADPH + H+ → L-Glutamate5-semialdehyde + NADP + Phosphate | cytosol | 1.2.1.41 | gva:HMPREF0424_1018 | -
rxn00933_c: Proline Racemase | L-Proline → D-Proline | cytosol | 5.1.1.4 | hdi:HDIA_0807 | -
rxn00855_c: Acetyl-Coa:Putrescine N-Acetyltransferase | Putrescine + Acetyl-CoA → N-Acetylputrescine + CoA + H+ | cytosol | 2.3.1.57 | vow:A9237_23535 | -
rxn05124_c: rxn05124 | gamma-L-Glutamylputrescine + H2O + O2 → gamma-glutamyl-gamma-butyraldehyde + H2O2 + NH3 | cytosol | 1.4.3.-, 1.4.3.M3 | bac:BamMC406_5161 | -
rxn32253_c: L-erythro-4-Hydroxyglutamate:2-oxoglutarate aminotransferase | (2S,4R)-2-amino-4-hydroxypentanedioate + 2-Oxoglutarate ⇌ (2R)-2-hydroxy-4-oxopentanedioate + L-Glutamate | cytosol | 2.6.1.1, 2.6.1.23 | tba:TERMP_01282 | -
rxn38142_c: 4-Guanidinobutanamide amidohydrolase | 4-Guanidinobutanamide + H2O → 4-Guanidinobutanoate + NH3 | cytosol | 3.5.1.4 | lagg:B0E33_10030 | -